# Coenzyme metabolism > prenylquinone biosynthesis > accessory protein activities > accessory protein (COQ4)

Organism: Secale cereale
Source: MapMan bin assignment (PLAZA 5.0)

Genes assigned to this bin (1):
- GWHGASIY011854

Identifier: 7.8.5.1
Parent bin: Coenzyme metabolism > prenylquinone biosynthesis > accessory protein activities
